Coenzyme metabolism > NAD/NADP biosynthesis > Preiss-Handler salvage pathway > nicotinamidase (NIC)
Asparagus officinalis, MapMan bin assignment (PLAZA 5.0)

Identifier: 7.9.2.1
Parent bin: Coenzyme metabolism > NAD/NADP biosynthesis > Preiss-Handler salvage pathway

Genes assigned to this bin (3):
- evm.TU.AsparagusV1_04.1973.V1.1
- evm.TU.AsparagusV1_08.1868.V1.1
- evm.TU.AsparagusV1_09.484.V1.1
